Pathway: Quorum sensing - Mumia qirimensis
KEGG pathway mqr02024
Organism: Mumia qirimensis (Prokaryotes > Bacteria > Actinomycetota > Mumia)
Genes are placed on KEGG's reference pathway by orthology. The organism may not use every step.
Only part of this genome's gene assignments is listed here.
Class: Cellular Processes > Cellular community - prokaryotes

Quorum sensing (QS) is a regulatory system that allows bacteria to share information about cell density and adjust gene expression accordingly. All QS bacteria produce and release chemical signal molecules called autoinducers (AIs) that increase in concentration as a function of cell density. The most commonly studied AIs belong to one of the following three categories: acylated homoserine lactones, also referred to as AI-1, used by Gram-negative bacteria; peptide signals, used by Gram-positive bacteria; and AI-2, used by both Gram-negative and Gram-positive bacteria. QS can be divided into at least 4 steps: production of AIs by the bacterial cell; release of AIs, either actively or passively, into the surrounding environment; recognition of AIs by specific receptors; and leading to changes in gene regulation once they exceed a threshold concentration. The processes controlled by QS include virulence, competence, conjugation, antibiotic production, motility, sporulation, and biofilm formation.

Genes:
  AB3M34_09030: class II 3-deoxy-7-phosphoheptulonate synthase [K01626; EC 2.5.1.54]
  AB3M34_06345: AMP-binding protein [K01897; EC 6.2.1.3]
  AB3M34_08170: long-chain fatty acid--CoA ligase [K01897; EC 6.2.1.3]
  AB3M34_03790: ATP-binding cassette domain-containing protein [K01995]
  AB3M34_09380: ABC transporter ATP-binding protein [K01996]
  AB3M34_02105: branched-chain amino acid ABC transporter permease [K01997]
  AB3M34_02115: ABC transporter substrate-binding protein [K01999]
  secA (AB3M34_17555): preprotein translocase subunit SecA [K03070; EC 7.4.2.8]
  secE (AB3M34_18830): preprotein translocase subunit SecE [K03073]
  secG (AB3M34_12150): preprotein translocase subunit SecG [K03075]
  secY (AB3M34_18555): preprotein translocase subunit SecY [K03076]
  ffh (AB3M34_14375): signal recognition particle subunit SRP54 [K03106; EC 3.6.5.4]
  ftsY (AB3M34_14425): fused signal recognition particle receptor [K03110]
  yajC (AB3M34_10075): preprotein translocase subunit YajC [K03210]
  yidC (AB3M34_22140): YidC/Oxa1 family membrane protein insertase [K03217]
  ribD (AB3M34_10320): diaminohydroxyphosphoribosylaminopyrimidine deaminase / 5-amino-6-(5-phosphoribosylamino)uracil reductase [K11752; EC 3.5.4.26, 1.1.1.193]
  secD (AB3M34_09740): SecD/SecF fusion protein [K12257]
  AB3M34_18945: S8 family serine peptidase [K14645; EC 3.4.21.-]
  AB3M34_05535: ABC transporter ATP-binding protein [K15583]
